# Protein export - Actinobacillus suis ATCC 33415
KEGG pathway ass03060
Organism: Actinobacillus suis ATCC 33415 (Prokaryotes > Bacteria > other Gammaproteobacteria > Actinobacillus)
Derived from the reference map by orthology, which does not show that the pathway is active here.
Class: Genetic Information Processing > Folding, sorting and degradation

The protein export is the active transport of proteins from the cytoplasm to the exterior of the cell, or to the periplasmic compartment in Gram-negative bacteria. The sec dependent pathway is the general protein export system that transports newly synthesized proteins into or across the cell membrane. The translocation channel is formed from a conserved trimeric membrane protein complex, called the Sec61/SecY complex. The twin-arginine translocation (Tat) pathway is another protein transport system that transports folded proteins in bacteria, archaea, and chloroplasts. Many Tat systems comprise three functionally different membrane proteins, TatA, TatB, and TatC, but TatA and TatE seem to have overlapping functions, with TatA having by far the more important role.

## Genes
* secY (ASU1_08545): preprotein translocase subunit SecY [K03076]
* secE (ASU1_09645): preprotein translocase subunit SecE [K03073]
* secG (ASU1_03090): preprotein translocase subunit SecG [K03075]
* secD (ASU1_01480): preprotein translocase subunit SecD [K03072]
* secF (ASU1_01475): preprotein translocase subunit SecF [K03074]
* yajC (ASU1_01485): preprotein translocase subunit YajC [K03210]
* ASU1_10015: membrane protein insertase [K03217]
* ASU1_05670: preprotein translocase subunit SecA [K03070; EC 7.4.2.8]
* ASU1_10560: preprotein translocase subunit SecB [K03071]
* ASU1_10250: signal recognition particle protein [K03106; EC 3.6.5.4]
* ASU1_11100: signal recognition particle-docking protein FtsY [K03110]
* tatA (ASU1_07375): twin arginine translocase protein A [K03116]
* tatB (ASU1_07370): sec-independent translocase [K03117]
* tatC (ASU1_07365): Sec-independent protein translocase protein tatC [K03118]
* ASU1_04110: signal peptidase I [K03100; EC 3.4.21.89]
* lspA (ASU1_08790): lipoprotein signal peptidase [K03101; EC 3.4.23.36]
